Other types of O-glycan biosynthesis in Schizosaccharomyces pombe
Subsystem of ecModel_batch_curated (Yeast-Species-GEMs, ec_Schizosaccharomyces_pombe_GEM), a genome-scale metabolic model of Schizosaccharomyces pombe. It holds 10 reactions and 7 genes.

1. alpha 1,2-mannosyltransferase (arm)
   beta-D-mannosyldiacetylchitobiosyldiphosphodolichol + GDP-alpha-D-mannose -> pmet_r_0192  (Golgi)
   Genes: OMH4_SCHPO or OMH3_SCHPO or OMH5_SCHPO or OMH1_SCHPO

2. alpha 1,2-mannosyltransferase (No1)
   pmet_r_0192 [Golgi] + 5.848e-07 prot_O94565 [cytoplasm] -> alpha-D-mannosyl-beta-D-mannosyldiacetylchitobiosyldiphosphodolichol [Golgi] + GDP [Golgi] + H+ [Golgi]
   Genes: OMH4_SCHPO

3. alpha 1,2-mannosyltransferase (No2)
   pmet_r_0192 [Golgi] + 5.848e-07 prot_O74546 [cytoplasm] -> alpha-D-mannosyl-beta-D-mannosyldiacetylchitobiosyldiphosphodolichol [Golgi] + GDP [Golgi] + H+ [Golgi]
   Genes: OMH3_SCHPO

4. alpha 1,2-mannosyltransferase (No3)
   pmet_r_0192 [Golgi] + 5.848e-07 prot_Q96WW1 [cytoplasm] -> alpha-D-mannosyl-beta-D-mannosyldiacetylchitobiosyldiphosphodolichol [Golgi] + GDP [Golgi] + H+ [Golgi]
   Genes: OMH5_SCHPO

5. alpha 1,2-mannosyltransferase (No4)
   pmet_r_0192 [Golgi] + 5.848e-07 prot_O60160 [cytoplasm] -> alpha-D-mannosyl-beta-D-mannosyldiacetylchitobiosyldiphosphodolichol [Golgi] + GDP [Golgi] + H+ [Golgi]
   Genes: OMH1_SCHPO

6. dolichyl-phosphate-mannose--protein mannosyltransferase (arm)
   dolichyl D-mannosyl phosphate -> pmet_r_0362  (endoplasmic reticulum)
   Genes: (PMT2_SCHPO and PMT1_SCHPO) or PMT1_SCHPO or PMT4_SCHPO or PMT2_SCHPO

7. dolichyl-phosphate-mannose--protein mannosyltransferase (No1)
   pmet_r_0362 [endoplasmic reticulum] + 0.05176 prot_O13898 [cytoplasm] + 0.05176 prot_Q9C100 [cytoplasm] -> dolichyl phosphate [endoplasmic reticulum] + H+ [endoplasmic reticulum] + mannan [endoplasmic reticulum]
   Genes: PMT2_SCHPO and PMT1_SCHPO

8. dolichyl-phosphate-mannose--protein mannosyltransferase (No2)
   pmet_r_0362 [endoplasmic reticulum] + 0.05176 prot_O13898 [cytoplasm] -> dolichyl phosphate [endoplasmic reticulum] + H+ [endoplasmic reticulum] + mannan [endoplasmic reticulum]
   Genes: PMT1_SCHPO

9. dolichyl-phosphate-mannose--protein mannosyltransferase (No3)
   pmet_r_0362 [endoplasmic reticulum] + 1.38889e-05 prot_O42933 [cytoplasm] -> dolichyl phosphate [endoplasmic reticulum] + H+ [endoplasmic reticulum] + mannan [endoplasmic reticulum]
   Genes: PMT4_SCHPO

10. dolichyl-phosphate-mannose--protein mannosyltransferase (No4)
   pmet_r_0362 [endoplasmic reticulum] + 0.05176 prot_Q9C100 [cytoplasm] -> dolichyl phosphate [endoplasmic reticulum] + H+ [endoplasmic reticulum] + mannan [endoplasmic reticulum]
   Genes: PMT2_SCHPO